ErbB signaling pathway - Herpailurus yagouaroundi (jaguarundi)
KEGG pathway pyu04012
Organism: Herpailurus yagouaroundi (jaguarundi) (Eukaryotes > Animals > Mammals > Carnivora)
Derived from the reference map by orthology, which does not show that the pathway is active here.
Class: Environmental Information Processing > Signal transduction

The ErbB family of receptor tyrosine kinases (RTKs) couples binding of extracellular growth factor ligands to intracellular signaling pathways regulating diverse biologic responses, including proliferation, differentiation, cell motility, and survival. Ligand binding to the four closely related members of this RTK family -epidermal growth factor receptor (EGFR, also known as ErbB-1 or HER1), ErbB-2 (HER2), ErbB-3 (HER3), and ErbB-4 (HER4)-induces the formation of receptor homo- and heterodimers and the activation of the intrinsic kinase domain, resulting in phosphorylation on specific tyrosine residues (pY) within the cytoplasmic tail. Signaling effectors containing binding pockets for pY-containing peptides are recruited to activated receptors and induce the various signaling pathways. The Shc- and/or Grb2-activated mitogen-activated protein kinase (MAPK) pathway is a common target downstream of all ErbB receptors. Similarly, the phosphatidylinositol-3-kinase (PI-3K) pathway is directly or indirectly activated by most ErbBs. Several cytoplasmic docking proteins appear to be recruited by specific ErbB receptors and less exploited by others. These include the adaptors Crk, Nck, the phospholipase C gamma (PLCgamma), the intracellular tyrosine kinase Src, or the Cbl E3 ubiquitin protein ligase.

Interactions and regulation (reference wiring, genes placed by orthology):
Key: -> activation, -| inhibition, => induced expression, =| repressed expression, --- binding, -+- dissociation, ..> indirect effect, -/- lost interaction, ... state change.
EGF -> EGFR
EGFR -> PLCG1/PLCG2; STAT5B/121045023 [STAT5A]; CRK/CRKL; SHC1 group (SHC1, SHC2, SHC3, SHC4) (phosphorylation)
EGFR -> SRC; GRB2
PLCG1/PLCG2 is linked to CAMK2B group (CAMK2B, CAMK2D, CAMK2G, CAMK2A) via D-myo-Inositol 1,4,5-trisphosphate
PLCG1/PLCG2 is linked to PRKCA/PRKCB/PRKCG via Diacylglycerol
SRC -> PTK2 (phosphorylation)
CRK/CRKL -> ABL1/ABL2
SHC1 group -> GRB2
GRB2 -> SOS2/SOS1
SOS2/SOS1 -> HRAS/KRAS/NRAS
HRAS/KRAS/NRAS -> BRAF/RAF1/ARAF
BRAF/RAF1/ARAF -> MAP2K1/MAP2K2 (phosphorylation)
MAP2K1/MAP2K2 -> MAPK3/MAPK1 (phosphorylation)
MAPK3/MAPK1 -> MYC; ELK1 (phosphorylation)
GRB2 -> GAB1
GAB1 -> PIK3CD group (PIK3CD, PIK3CB, PIK3CA, PIK3R2, PIK3R1, PIK3R3)
PIK3CD group is linked to AKT2/AKT3/AKT1 via Phosphatidylinositol-3,4,5-trisphosphate
AKT2/AKT3/AKT1 -> MTOR (phosphorylation)
AKT2/AKT3/AKT1 -| BAD; GSK3B; CDKN1B; CDKN1A (phosphorylation)
MTOR -> RPS6KB2/RPS6KB1 (phosphorylation)
MTOR -| EIF4EBP1 (phosphorylation)
EGFR -> PLCG1/PLCG2; CBL/CBLB; STAT5B/121045023 [STAT5A]; CRK/CRKL (phosphorylation)
EGFR -> SRC; GRB2
EGFR ..> NCK1/NCK2
NCK1/NCK2 -> PAK1 group (PAK1, PAK2, PAK3, PAK4, PAK5, PAK6)
PAK1 group ..> MAP2K4/MAP2K7
MAP2K4/MAP2K7 -> MAPK9/MAPK10/MAPK8 (phosphorylation)
MAPK9/MAPK10/MAPK8 -> JUN; ELK1 (phosphorylation)
TGFA -> EGFR
AREG -> EGFR
BTC -> EGFR; ERBB4
ERBB4 -> SHC1 group (phosphorylation)
ERBB4 -> GRB2; PIK3CD group
ERBB4 -> STAT5B/121045023 [STAT5A] (phosphorylation)
HBEGF -> EGFR; ERBB4
EREG -> EGFR; ERBB4
ERBB2 -> SHC1 group (phosphorylation)
ERBB2 -> GRB2
NRG1 -> ERBB3; ERBB4
ERBB3 -> PIK3CD group
NRG2 -> ERBB3; ERBB4
the complex of ERBB3 + ERBB2 -> SHC1 group (phosphorylation)
the complex of ERBB3 + ERBB2 -> GRB2
NRG3 -> ERBB4
NRG4 -> ERBB4
the complex of ERBB4 + ERBB2 -> SHC1 group (phosphorylation)
the complex of ERBB4 + ERBB2 -> GRB2; PIK3CD group

Genes:
PLCG2 (121009974): 1-phosphatidylinositol 4,5-bisphosphate phosphodiesterase gamma-2 [K05859; EC 3.1.4.11]
MAPK9 (121010516): mitogen-activated protein kinase 9 isoform X1 [K04440; EC 2.7.11.24]
NRG2 (121010798): LOW QUALITY PROTEIN: pro-neuregulin-2, membrane-bound isoform [K05456]
HBEGF (121010805): proheparin-binding EGF-like growth factor [K08523]
PIK3R2 (121011002): phosphatidylinositol 3-kinase regulatory subunit beta [K02649]
AKT2 (121011444): RAC-beta serine/threonine-protein kinase isoform X1 [K04456; EC 2.7.11.1]
PAK4 (121011476): serine/threonine-protein kinase PAK 4 isoform X1 [K05734; EC 2.7.11.1]
ABL2 (121011873): tyrosine-protein kinase ABL2 isoform X1 [K08887; EC 2.7.10.2]
PLCG1 (121012188): 1-phosphatidylinositol 4,5-bisphosphate phosphodiesterase gamma-1 isoform X1 [K01116; EC 3.1.4.11]
SRC (121012223): proto-oncogene tyrosine-protein kinase Src isoform X1 [K05704; EC 2.7.10.2]
PAK5 (121012482): serine/threonine-protein kinase PAK 5 isoform X1 [K05736; EC 2.7.11.1]
SHC3 (121013551): SHC-transforming protein 3 [K17448]
MAP2K7 (121013900): dual specificity mitogen-activated protein kinase kinase 7 isoform X1 [K04431; EC 2.7.12.2]
PIK3R1 (121014969): phosphatidylinositol 3-kinase regulatory subunit alpha isoform X1 [K02649]
AKT3 (121015111): RAC-gamma serine/threonine-protein kinase isoform X1 [K04456; EC 2.7.11.1]
PRKCA (121015308): protein kinase C alpha type isoform X1 [K02677; EC 2.7.11.13]
SHC1 (121015654): SHC-transforming protein 1 isoform X1 [K06279]
MAP2K4 (121015745): dual specificity mitogen-activated protein kinase kinase 4 [K04430; EC 2.7.12.2]
NCK2 (121016467): cytoplasmic protein NCK2 [K19862]
CAMK2B (121016945): calcium/calmodulin-dependent protein kinase type II subunit beta isoform X1 [K04515; EC 2.7.11.17]
EGFR (121017018): epidermal growth factor receptor [K04361; EC 2.7.10.1]
CRK (121017297): adapter molecule crk isoform X1 [K04438]
GRB2 (121017912): growth factor receptor-bound protein 2 [K04364]
PRKCG (121018827): protein kinase C gamma type isoform X1 [K19663; EC 2.7.11.13]
TGFA (121019131): protransforming growth factor alpha [K08774]
PRKCB (121019369): protein kinase C beta type isoform X1 [K19662; EC 2.7.11.13]
EIF4EBP1 (121019546): eukaryotic translation initiation factor 4E-binding protein 1 [K07205]
PIK3CD (121020585): phosphatidylinositol 4,5-bisphosphate 3-kinase catalytic subunit delta isoform isoform X1 [K00922; EC 2.7.1.153]
MTOR (121021042): serine/threonine-protein kinase mTOR isoform X1 [K07203; EC 2.7.11.1]
MAP2K2 (121021465): dual specificity mitogen-activated protein kinase kinase 2 isoform X1 [K04369; EC 2.7.12.2]
SHC2 (121021890): SHC-transforming protein 2 [K17447]
MAPK3 (121022226): mitogen-activated protein kinase 3 [K04371; EC 2.7.11.24]
HRAS (121022826): GTPase HRas isoform X1 [K02833]
MAPK1 (121023018): mitogen-activated protein kinase 1 [K04371; EC 2.7.11.24]
CRKL (121023034): crk-like protein [K04438]
RPS6KB2 (121023683): ribosomal protein S6 kinase beta-2 isoform X1 [K04688; EC 2.7.11.1]
BAD (121023947): bcl2-associated agonist of cell death [K02158]
PAK3 (121025715): serine/threonine-protein kinase PAK 3 isoform X1 [K05733; EC 2.7.11.1]
ARAF (121026094): serine/threonine-protein kinase A-Raf [K08845; EC 2.7.11.1]
ELK1 (121026171): ETS domain-containing protein Elk-1 [K04375]
PIK3R3 (121027050): phosphatidylinositol 3-kinase regulatory subunit gamma [K02649]
JUN (121027214): transcription factor AP-1 [K04448]
NRAS (121027738): GTPase NRas [K07828]
BRAF (121028241): serine/threonine-protein kinase B-raf isoform X1 [K04365; EC 2.7.11.1]
GAB1 (121029177): GRB2-associated-binding protein 1 isoform X1 [K09593]
CDKN1A (121029363): cyclin-dependent kinase inhibitor 1 [K06625]
CAMK2D (121030635): calcium/calmodulin-dependent protein kinase type II subunit delta isoform X1 [K04515; EC 2.7.11.17]
EGF (121031012): LOW QUALITY PROTEIN: pro-epidermal growth factor [K04357]
ERBB4 (121031014): receptor tyrosine-protein kinase erbB-4 isoform X1 [K05085; EC 2.7.10.1]
SOS2 (121031737): son of sevenless homolog 2 isoform X1 [K03099]
AKT1 (121032358): RAC-alpha serine/threonine-protein kinase isoform X1 [K04456; EC 2.7.11.1]
MAPK10 (121033019): mitogen-activated protein kinase 10 isoform X1 [K04440; EC 2.7.11.24]
NCK1 (121033714): cytoplasmic protein NCK1 isoform X1 [K07365]
PIK3CB (121033733): phosphatidylinositol 4,5-bisphosphate 3-kinase catalytic subunit beta isoform [K00922; EC 2.7.1.153]
PIK3CA (121034018): phosphatidylinositol 4,5-bisphosphate 3-kinase catalytic subunit alpha isoform [K00922; EC 2.7.1.153]
BTC (121034294): probetacellulin isoform X1 [K09783]
AREG (121034351): amphiregulin [K09782]
EREG (121034362): proepiregulin [K09784]
ABL1 (121035113): tyrosine-protein kinase ABL1 [K06619; EC 2.7.10.2]
CBL (121035512): E3 ubiquitin-protein ligase CBL isoform X1 [K04707; EC 2.3.2.27]
CBLB (121036187): E3 ubiquitin-protein ligase CBL-B isoform X1 [K22517; EC 2.3.2.27]
GSK3B (121036286): glycogen synthase kinase-3 beta isoform X1 [K03083; EC 2.7.11.26]
PAK2 (121036392): serine/threonine-protein kinase PAK 2 [K04410; EC 2.7.11.1]
NRG3 (121036666): pro-neuregulin-3, membrane-bound isoform [K05457]
CAMK2G (121036802): calcium/calmodulin-dependent protein kinase type II subunit gamma isoform X1 [K04515; EC 2.7.11.17]
MAPK8 (121036923): mitogen-activated protein kinase 8 isoform X1 [K04440; EC 2.7.11.24]
KRAS (121038809): GTPase KRas isoform X1 [K07827]
CDKN1B (121038909): cyclin-dependent kinase inhibitor 1B [K06624]
PAK1 (121039327): serine/threonine-protein kinase PAK 1 [K04409; EC 2.7.11.1]
NRG1 (121039802): pro-neuregulin-1, membrane-bound isoform isoform X1 [K05455]
ERBB3 (121040944): receptor tyrosine-protein kinase erbB-3 isoform X1 [K05084; EC 2.7.10.1]
RAF1 (121041241): RAF proto-oncogene serine/threonine-protein kinase isoform X1 [K04366; EC 2.7.11.1]
PAK6 (121041497): serine/threonine-protein kinase PAK 6 isoform X1 [K05735; EC 2.7.11.1]
SHC4 (121041673): SHC-transforming protein 4 [K17449]
MAP2K1 (121041863): dual specificity mitogen-activated protein kinase kinase 1 isoform X1 [K04368; EC 2.7.12.2]
NRG4 (121042043): pro-neuregulin-4, membrane-bound isoform [K05458]
MYC (121042977): myc proto-oncogene protein [K04377]
PTK2 (121043038): focal adhesion kinase 1 isoform X1 [K05725; EC 2.7.10.2]
SOS1 (121044367): son of sevenless homolog 1 isoform X1 [K03099]
RPS6KB1 (121044690): ribosomal protein S6 kinase beta-1 isoform X1 [K04688; EC 2.7.11.1]
ERBB2 (121044914): receptor tyrosine-protein kinase erbB-2 isoform X1 [K05083; EC 2.7.10.1]
STAT5B (121045021): LOW QUALITY PROTEIN: signal transducer and activator of transcription 5B [K11224]
121045023: signal transducer and activator of transcription 5A [K11223]
CAMK2A (121045049): calcium/calmodulin-dependent protein kinase type II subunit alpha isoform X1 [K04515; EC 2.7.11.17]

Compounds on the reference map, across all species:
Calcium cation; Diacylglycerol; D-myo-Inositol 1,4,5-trisphosphate; Phosphatidylinositol-3,4,5-trisphosphate

Related pathways:
MAPK signaling pathway; Calcium signaling pathway; Cell cycle; mTOR signaling pathway; PI3K-Akt signaling pathway; Pancreatic cancer; Endometrial cancer; Glioma; Non-small cell lung cancer
